A KEGG organism pathway
Organism: Rodentibacter caecimuris (Prokaryotes > Bacteria > other Gammaproteobacteria > Rodentibacter)
Derived from the reference map by orthology, which does not show that the pathway is active here.

Interactions and regulation (reference wiring, genes placed by orthology):
FEE42_04150 [iscS] activates tusA/FEE42_09775 [tusA].
tusA/FEE42_09775 [tusA] activates tusD.
tusD activates tusC and tusE.
tusE activates mnmA by binding.
moaD binds moeB.
moaD activates moaE.
FEE42_04150 [iscS] activates moeB.
FEE42_06855 [tusB] activates tusC.
FEE42_04150 [iscS] activates thiI.

Genes:
FEE42_04150: IscS subfamily cysteine desulfurase [K04487; EC 2.8.1.7]
tusA (FEE42_08785): sulfurtransferase TusA [K04085; EC 2.8.1.-]
FEE42_09775: sulfurtransferase TusA family protein [K04085; EC 2.8.1.-]
FEE42_06855: hypothetical protein [K07237]
tusC (FEE42_06860): sulfurtransferase complex subunit TusC [K07236]
tusD (FEE42_06865): sulfurtransferase complex subunit TusD [K07235; EC 2.8.1.-]
[EC:2.8.1.-]
tusE (FEE42_01945): TusE/DsrC/DsvC family sulfur relay protein [K11179; EC 2.8.1.-]
mnmA (FEE42_09510): tRNA 2-thiouridine(34) synthase MnmA [K00566; EC 2.8.1.13]
moaE (FEE42_01990): molybdopterin synthase catalytic subunit MoaE [K03635; EC 2.8.1.12]
moaA (FEE42_02005): GTP 3',8-cyclase MoaA [K03639; EC 4.1.99.22]
moaD (FEE42_01995): molybdopterin synthase sulfur carrier subunit [K03636]
moeB (FEE42_03250): molybdopterin-synthase adenylyltransferase MoeB [K21029; EC 2.7.7.80]
moaC (FEE42_02000): cyclic pyranopterin monophosphate synthase MoaC [K03637; EC 4.6.1.17]
FEE42_06295: molybdopterin adenylyltransferase [K03831; EC 2.7.7.75]
thiI (FEE42_02015): tRNA 4-thiouridine(8) synthase ThiI [K03151; EC 2.8.1.4]

Name of this pathway: Sulfur relay system - Rodentibacter caecimuris
KEGG pathway rhey04122
Class: Genetic Information Processing > Folding, sorting and degradation
